EMBL GEMs Wolinella succinogenes DSM 1740 DSMZ 1740: Fatty acid activation
Organism: Wolinella succinogenes DSM 1740 DSMZ 1740
3 reactions and 1 gene.
The model file names no subsystems; reactions are grouped by the subsystem or pathway that their identifiers have in BiGG, VMH, KEGG or MetaCyc, so a group may be only a fragment of its pathway.

reaction | equation | compartment | EC | gene rule | PMID
FACOAL160: Fatty acid  CoA ligase  hexadecanoate | ATP + CoA + Hexadecanoate (n-C16:0) => AMP + Palmitoyl-CoA (n-C16:0CoA) + Diphosphate | cytosol | 6.2.1.3 | WP_011138193.1 | -
FACOAL161: Fatty acid  CoA ligase  hexadecenoate | ATP + CoA + Hexadecenoate (n-C16:1) => AMP + Hexadecenoyl-CoA (n-C16:1CoA) + Diphosphate | cytosol | - | WP_011138193.1 | -
FACOAL181: Fatty acid  CoA ligase  octadecenoate | ATP + CoA + Octadecenoate (n-C18:1) => AMP + Octadecenoyl-CoA (n-C18:1CoA) + Diphosphate | cytosol | - | WP_011138193.1 | -